MapMan bin: Amino acid metabolism > amino acid racemization > PLP-dependent serine racemase
Species: Selaginella moellendorffii
Database: MapMan bin assignment (PLAZA 5.0)
Identifier: 4.3.1
Parent bin: Amino acid metabolism > amino acid racemization

Genes assigned to this bin (1):
- SMO351G0491
